Pathway: Lysine biosynthesis - Sphingomonas suaedae
KEGG pathway ssua00300
Organism: Sphingomonas suaedae (Prokaryotes > Bacteria > Alphaproteobacteria > Sphingomonas)
The steps and any description are KEGG's general ones. This genome's genes are matched to them by orthology.
Class: Metabolism > Amino acid metabolism

Lysine biosynthesis, succinyl-DAP pathway, aspartate => lysine (module M00016, complete in this genome):
1. L-Aspartate => 4-Phospho-L-aspartate. ATP + L-Aspartate <=> ADP + 4-Phospho-L-aspartate (R00480, EC 2.7.2.4). Catalysed by aspartate kinase: FPZ54_02060, FPZ54_17550.
2. 4-Phospho-L-aspartate => L-Aspartate 4-semialdehyde. L-Aspartate 4-semialdehyde + Orthophosphate + NADP+ <=> 4-Phospho-L-aspartate + NADPH + H+ (R02291, EC 1.2.1.11). Catalysed by aspartate-semialdehyde dehydrogenase: FPZ54_01555.
3. L-Aspartate 4-semialdehyde => (2S,4S)-4-Hydroxy-2,3,4,5-tetrahydrodipicolinate. L-Aspartate 4-semialdehyde + Pyruvate <=> (2S,4S)-4-Hydroxy-2,3,4,5-tetrahydrodipicolinate + H2O (R10147, EC 4.3.3.7). Catalysed by 4-hydroxy-tetrahydrodipicolinate synthase: FPZ54_05075, FPZ54_16265.
4. (2S,4S)-4-Hydroxy-2,3,4,5-tetrahydrodipicolinate => 2,3,4,5-Tetrahydrodipicolinate. 2,3,4,5-Tetrahydrodipicolinate + NAD+ + H2O <=> (2S,4S)-4-Hydroxy-2,3,4,5-tetrahydrodipicolinate + NADH + H+ (R04198, EC 1.17.1.8). Catalysed by 4-hydroxy-tetrahydrodipicolinate reductase: FPZ54_17690. Alternatively: 2,3,4,5-Tetrahydrodipicolinate + NADP+ + H2O <=> (2S,4S)-4-Hydroxy-2,3,4,5-tetrahydrodipicolinate + NADPH + H+ (R04199, EC 1.17.1.8). Catalysed by 4-hydroxy-tetrahydrodipicolinate reductase: FPZ54_17690.
5. 2,3,4,5-Tetrahydrodipicolinate => N-Succinyl-2-L-amino-6-oxoheptanedioate. Succinyl-CoA + 2,3,4,5-Tetrahydrodipicolinate + H2O <=> CoA + N-Succinyl-2-L-amino-6-oxoheptanedioate (R04365, EC 2.3.1.117). Catalysed by 2,3,4,5-tetrahydropyridine-2,6-dicarboxylate N-succinyltransferase: dapD (FPZ54_18455).
6. N-Succinyl-2-L-amino-6-oxoheptanedioate <=> N-Succinyl-LL-2,6-diaminoheptanedioate. N-Succinyl-LL-2,6-diaminoheptanedioate + 2-Oxoglutarate <=> N-Succinyl-2-L-amino-6-oxoheptanedioate + L-Glutamate (R04475, EC 2.6.1.17). Catalysed by acetylornithine/N-succinyldiaminopimelate aminotransferase: FPZ54_10120.
7. N-Succinyl-LL-2,6-diaminoheptanedioate => LL-2,6-Diaminoheptanedioate. N-Succinyl-LL-2,6-diaminoheptanedioate + H2O <=> Succinate + LL-2,6-Diaminoheptanedioate (R02734, EC 3.5.1.18). Catalysed by succinyl-diaminopimelate desuccinylase: dapE (FPZ54_07165).
8. LL-2,6-Diaminoheptanedioate <=> meso-2,6-Diaminoheptanedioate (R02735, EC 5.1.1.7). Catalysed by diaminopimelate epimerase: dapF (FPZ54_15830).
9. meso-2,6-Diaminoheptanedioate => L-Lysine. meso-2,6-Diaminoheptanedioate <=> L-Lysine + CO2 (R00451, EC 4.1.1.20). Catalysed by diaminopimelate decarboxylase: FPZ54_05540, lysA (FPZ54_13140).

Further reactions:
* meso-2,6-Diaminoheptanedioate => UDP-N-acetylmuramoyl-L-alanyl-gamma-D-glutamyl-meso-2,6-diaminopimelate. ATP + UDP-N-acetylmuramoyl-L-alanyl-D-glutamate + meso-2,6-Diaminoheptanedioate <=> ADP + Orthophosphate + UDP-N-acetylmuramoyl-L-alanyl-gamma-D-glutamyl-meso-2,6-diaminopimelate (R02788, EC 6.3.2.13). Catalysed by UDP-N-acetylmuramoyl-L-alanyl-D-glutamate--2,6-diaminopimelate ligase: FPZ54_07575.
* UDP-N-acetylmuramoyl-L-alanyl-gamma-D-glutamyl-meso-2,6-diaminopimelate => UDP-N-acetylmuramoyl-L-alanyl-D-glutamyl-6-carboxy-L-lysyl-D-alanyl-D-alanine. ATP + UDP-N-acetylmuramoyl-L-alanyl-gamma-D-glutamyl-meso-2,6-diaminopimelate + D-Alanyl-D-alanine <=> ADP + Orthophosphate + UDP-N-acetylmuramoyl-L-alanyl-D-glutamyl-6-carboxy-L-lysyl-D-alanyl-D-alanine (R04617, EC 6.3.2.10). Catalysed by UDP-N-acetylmuramoyl-tripeptide--D-alanyl-D-alanine ligase: FPZ54_07570.
* L-Homoserine <=> L-Aspartate 4-semialdehyde. L-Homoserine + NAD+ <=> L-Aspartate 4-semialdehyde + NADH + H+ (R01773, EC 1.1.1.3). Catalysed by homoserine dehydrogenase: FPZ54_18235.
* L-Homoserine <=> L-Aspartate 4-semialdehyde. L-Homoserine + NADP+ <=> L-Aspartate 4-semialdehyde + NADPH + H+ (R01775, EC 1.1.1.3). Catalysed by homoserine dehydrogenase: FPZ54_18235.

Modules complete in this genome:
* Lysine biosynthesis, succinyl-DAP pathway, aspartate => lysine (M00016)
